Fatty acid biosynthesis in Amycolatopsis sulphurea

Class: Lipid metabolism. Proteins placed by automatic annotation (unreviewed entries).

Member: beta-ketoacyl-[acyl-carrier-protein] synthase III (EC 2.3.1.180). Genes: fabH (ATK36_1590, A0A2A9F755), fabH (ATK36_3085, A0A2A9FC63)
  malonyl-[ACP] + acetyl-CoA + H(+) = 3-oxobutanoyl-[ACP] + CO2 + CoA [RHEA:12080]
Member: beta-ketoacyl-[acyl-carrier-protein] synthase I (EC 2.3.1.41); beta-ketoacyl-[acyl-carrier-protein] synthase II (EC 2.3.1.179). Genes: ATK36_1592 (A0A2A9F6J7)
  a fatty acyl-[ACP] + malonyl-[ACP] + H(+) = a 3-oxoacyl-[ACP] + holo-[ACP] + CO2 [RHEA:22836]
  (9Z)-hexadecenoyl-[ACP] + malonyl-[ACP] + H(+) = 3-oxo-(11Z)-octadecenoyl-[ACP] + holo-[ACP] + CO2 [RHEA:55040]
Other members. Genes: acpP (ATK36_1591, A0A2A9F7T3), acpP (ATK36_5112, A0A2A9FHL5)
